Lipoate biosynthesis in Rhizobium johnstonii 3841

Genome GCF_000009265.1 (Alphaproteobacteria); 2 of 3 orthologous groups present.

- LipA, Lipoate synthase (COG0320; EC 2.8.1.8): RL_RS11645 (WP_003559117.1, 323 aa)
- LipB, Lipoate-protein ligase B (COG0321; EC 2.3.1.181): RL_RS13165 (WP_028741290.1, 239 aa)
Not found in this genome: LplA (COG0095)
